A KEGG organism pathway
Organism: Streptomyces globosus (Prokaryotes > Bacteria > Actinomycetota > Streptomyces)
The steps and any description are KEGG's general ones. This genome's genes are matched to them by orthology.

Reactions
UDP-N-acetyl-alpha-D-glucosamine => UDP-N-acetyl-3-(1-carboxyvinyl)-D-glucosamine. Phosphoenolpyruvate + UDP-N-acetyl-alpha-D-glucosamine <=> UDP-N-acetyl-3-(1-carboxyvinyl)-D-glucosamine + Orthophosphate (R00660, EC 2.5.1.7). Catalysed by UDP-N-acetylglucosamine 1-carboxyvinyltransferase: C0216_08835, murA (C0216_26765).
UDP-N-acetyl-3-(1-carboxyvinyl)-D-glucosamine => UDP-N-acetylmuramate. UDP-N-acetylmuramate + NAD+ <=> UDP-N-acetyl-3-(1-carboxyvinyl)-D-glucosamine + NADH + H+ (R03191, EC 1.3.1.98). Catalysed by UDP-N-acetylmuramate dehydrogenase: C0216_02760.
UDP-N-acetylmuramate => UDP-N-acetylmuramoyl-L-alanine. ATP + UDP-N-acetylmuramate + L-Alanine <=> ADP + Orthophosphate + UDP-N-acetylmuramoyl-L-alanine (R03193, EC 6.3.2.8). Catalysed by UDP-N-acetylmuramate--alanine ligase: C0216_09125, C0216_11025.
UDP-N-acetylmuramoyl-L-alanine => UDP-N-acetylmuramoyl-L-alanyl-D-glutamate. ATP + UDP-N-acetylmuramoyl-L-alanine + D-Glutamate <=> ADP + Orthophosphate + UDP-N-acetylmuramoyl-L-alanyl-D-glutamate (R02783, EC 6.3.2.9). Catalysed by UDP-N-acetylmuramoylalanine--D-glutamate ligase: C0216_23465.
UDP-N-acetylmuramoyl-L-alanyl-gamma-D-glutamyl-L-lysine + D-Alanyl-D-alanine => UDPMurNAc(oyl-L-Ala-D-gamma-Glu-L-Lys-D-Ala-D-Ala). ATP + UDP-N-acetylmuramoyl-L-alanyl-gamma-D-glutamyl-L-lysine + D-Alanyl-D-alanine <=> ADP + Orthophosphate + UDPMurNAc(oyl-L-Ala-D-gamma-Glu-L-Lys-D-Ala-D-Ala) (R04573, EC 6.3.2.10). Catalysed by UDP-N-acetylmuramoyl-tripeptide--D-alanyl-D-alanine ligase: C0216_23475.
UDPMurNAc(oyl-L-Ala-D-gamma-Glu-L-Lys-D-Ala-D-Ala) + di-trans,poly-cis-Undecaprenyl phosphate => MurAc(oyl-L-Ala-D-gamma-Glu-L-Lys-D-Ala-D-Ala)-diphospho-undecaprenol. UDPMurNAc(oyl-L-Ala-D-gamma-Glu-L-Lys-D-Ala-D-Ala) + di-trans,poly-cis-Undecaprenyl phosphate <=> UMP + MurAc(oyl-L-Ala-D-gamma-Glu-L-Lys-D-Ala-D-Ala)-diphospho-undecaprenol (R05629, EC 2.7.8.13). Catalysed by phospho-N-acetylmuramoyl-pentapeptide-transferase: C0216_23470.
MurAc(oyl-L-Ala-D-gamma-Glu-L-Lys-D-Ala-D-Ala)-diphospho-undecaprenol => Undecaprenyl-diphospho-N-acetylmuramoyl-(N-acetylglucosamine)-L-alanyl-gamma-D-glutamyl-L-lysyl-D-alanyl-D-alanine. MurAc(oyl-L-Ala-D-gamma-Glu-L-Lys-D-Ala-D-Ala)-diphospho-undecaprenol + UDP-N-acetyl-alpha-D-glucosamine <=> Undecaprenyl-diphospho-N-acetylmuramoyl-(N-acetylglucosamine)-L-alanyl-gamma-D-glutamyl-L-lysyl-D-alanyl-D-alanine + UDP (R05662, EC 2.4.1.227). Catalysed by UDP-N-acetylglucosamine--N-acetylmuramyl-(pentapeptide) pyrophosphoryl-undecaprenol N-acetylglucosamine transferase: murG (C0216_23455).
Undecaprenyl-diphospho-N-acetylmuramoyl-(N-acetylglucosamine)-L-alanyl-gamma-D-glutamyl-L-lysyl-D-alanyl-D-alanine => Undecaprenyl-diphospho-N-acetylmuramoyl-(N-acetylglucosamine)-L-alanyl-D-isoglutaminyl-L-lysyl-D-alanyl-D-alanine. ATP + Undecaprenyl-diphospho-N-acetylmuramoyl-(N-acetylglucosamine)-L-alanyl-gamma-D-glutamyl-L-lysyl-D-alanyl-D-alanine + Ammonia <=> ADP + Orthophosphate + Undecaprenyl-diphospho-N-acetylmuramoyl-(N-acetylglucosamine)-L-alanyl-D-isoglutaminyl-L-lysyl-D-alanyl-D-alanine (R05030, EC 6.3.5.13). Catalysed by lipid II isoglutaminyl synthase (glutamine-hydrolysing): C0216_19615; lipid II isoglutaminyl synthase (glutamine-hydrolysing): C0216_19610.
UDP-N-acetylmuramoyl-L-alanyl-D-glutamate => UDP-N-acetylmuramoyl-L-alanyl-gamma-D-glutamyl-meso-2,6-diaminopimelate. ATP + UDP-N-acetylmuramoyl-L-alanyl-D-glutamate + meso-2,6-Diaminoheptanedioate <=> ADP + Orthophosphate + UDP-N-acetylmuramoyl-L-alanyl-gamma-D-glutamyl-meso-2,6-diaminopimelate (R02788, EC 6.3.2.13). Catalysed by UDP-N-acetylmuramoyl-L-alanyl-D-glutamate--2,6-diaminopimelate ligase: C0216_23480.
UDP-N-acetylmuramoyl-L-alanyl-gamma-D-glutamyl-meso-2,6-diaminopimelate + D-Alanyl-D-alanine => UDP-N-acetylmuramoyl-L-alanyl-D-glutamyl-6-carboxy-L-lysyl-D-alanyl-D-alanine. ATP + UDP-N-acetylmuramoyl-L-alanyl-gamma-D-glutamyl-meso-2,6-diaminopimelate + D-Alanyl-D-alanine <=> ADP + Orthophosphate + UDP-N-acetylmuramoyl-L-alanyl-D-glutamyl-6-carboxy-L-lysyl-D-alanyl-D-alanine (R04617, EC 6.3.2.10). Catalysed by UDP-N-acetylmuramoyl-tripeptide--D-alanyl-D-alanine ligase: C0216_23475.
UDP-N-acetylmuramoyl-L-alanyl-D-glutamyl-6-carboxy-L-lysyl-D-alanyl-D-alanine + di-trans,poly-cis-Undecaprenyl phosphate => Undecaprenyl-diphospho-N-acetylmuramoyl-L-alanyl-D-glutamyl-meso-2,6-diaminopimeloyl-D-alanyl-D-alanine. UDP-N-acetylmuramoyl-L-alanyl-D-glutamyl-6-carboxy-L-lysyl-D-alanyl-D-alanine + di-trans,poly-cis-Undecaprenyl phosphate <=> UMP + Undecaprenyl-diphospho-N-acetylmuramoyl-L-alanyl-D-glutamyl-meso-2,6-diaminopimeloyl-D-alanyl-D-alanine (R05630, EC 2.7.8.13). Catalysed by phospho-N-acetylmuramoyl-pentapeptide-transferase: C0216_23470.
Undecaprenyl-diphospho-N-acetylmuramoyl-L-alanyl-D-glutamyl-meso-2,6-diaminopimeloyl-D-alanyl-D-alanine => Undecaprenyl-diphospho-N-acetylmuramoyl-(N-acetylglucosamine)-L-alanyl-D-glutamyl-meso-2,6-diaminopimeloyl-D-alanyl-D-alanine. Undecaprenyl-diphospho-N-acetylmuramoyl-L-alanyl-D-glutamyl-meso-2,6-diaminopimeloyl-D-alanyl-D-alanine + UDP-N-acetyl-alpha-D-glucosamine <=> Undecaprenyl-diphospho-N-acetylmuramoyl-(N-acetylglucosamine)-L-alanyl-D-glutamyl-meso-2,6-diaminopimeloyl-D-alanyl-D-alanine + UDP (R05032, EC 2.4.1.227). Catalysed by UDP-N-acetylglucosamine--N-acetylmuramyl-(pentapeptide) pyrophosphoryl-undecaprenol N-acetylglucosamine transferase: murG.
UDP-N-acetyl-3-(1-carboxyvinyl)-D-glucosamine => UDP-N-acetylmuramate. UDP-N-acetylmuramate + NADP+ <=> UDP-N-acetyl-3-(1-carboxyvinyl)-D-glucosamine + NADPH + H+ (R03192, EC 1.3.1.98). Catalysed by UDP-N-acetylmuramate dehydrogenase: C0216_02760.
D-Alanine <=> D-Alanyl-D-alanine. ATP + 2 D-Alanine <=> ADP + Orthophosphate + D-Alanyl-D-alanine (R01150, EC 6.3.2.4). Catalysed by D-alanine-D-alanine ligase: C0216_06580.
trans,trans-Farnesyl diphosphate => di-trans,poly-cis-Undecaprenyl diphosphate. trans,trans-Farnesyl diphosphate + 8 Isopentenyl diphosphate <=> di-trans,poly-cis-Undecaprenyl diphosphate + 8 Diphosphate (R06447, EC 2.5.1.31). Catalysed by undecaprenyl diphosphate synthase: uppS (C0216_15585), C0216_25175.
di-trans,poly-cis-Undecaprenyl diphosphate => di-trans,poly-cis-Undecaprenyl phosphate. di-trans,poly-cis-Undecaprenyl diphosphate + H2O <=> di-trans,poly-cis-Undecaprenyl phosphate + Orthophosphate (R05627, EC 3.6.1.27). Catalysed by undecaprenyl-diphosphatase: C0216_19900; undecaprenyl-diphosphatase: C0216_29290.

Other genes on the map
C0216_04265: penicillin-binding protein [K05366; EC 2.4.99.28, 3.4.16.4]
C0216_00145: FtsW/RodA/SpoVE family cell cycle protein [K03588; EC 2.4.99.28]
C0216_05485: FtsW/RodA/SpoVE family cell cycle protein [K03588; EC 2.4.99.28]
ftsW (C0216_23460): putative lipid II flippase FtsW [K03588; EC 2.4.99.28]
C0216_25505: rod shape-determining protein RodA [K05837; EC 2.4.99.28]
mrdA (C0216_01700): penicillin-binding protein 2 [K05515; EC 3.4.16.4]
mrdA (C0216_25510): penicillin-binding protein 2 [K05515; EC 3.4.16.4]
C0216_23485: cell division protein [K03587; EC 3.4.16.4]
C0216_00140: penicillin-binding protein 2 [K05364]
C0216_05490: penicillin-binding protein 2 [K05364]
C0216_22580: penicillin-binding protein 2 [K05364]
C0216_03490: D-alanyl-D-alanine carboxypeptidase [K07258; EC 3.4.16.4]
C0216_28000: D-alanyl-D-alanine carboxypeptidase [K07258; EC 3.4.16.4]
C0216_32555: D-alanyl-D-alanine carboxypeptidase [K07258; EC 3.4.16.4]
dacB (C0216_01730): D-alanyl-D-alanine carboxypeptidase/D-alanyl-D-alanine-endopeptidase [K07259; EC 3.4.16.4, 3.4.21.-]

Name of this pathway: Peptidoglycan biosynthesis - Streptomyces globosus
KEGG pathway sgz00550
Class: Metabolism > Glycan biosynthesis and metabolism
